Organism: Thiorhodococcus drewsii AZ1. Proteins placed by automatic annotation (unreviewed entries).

Sub-pathway: CO(2) and NH(3) from urea (urease route)
Step 1 of 1: urease (EC 3.5.1.5). Genes: ureA (ThidrDRAFT_2227, G2E1R4), ureB (ThidrDRAFT_2228, G2E1R5), ureC (ThidrDRAFT_2229, G2E1R6)
  urea + 2 H2O + H(+) = hydrogencarbonate + 2 NH4(+) [RHEA:20557]

Pathway: urea degradation (nitrogen metabolism) in Thiorhodococcus drewsii AZ1.
